Biosynthesis of maresin conjugates in tissue regeneration (MCTR)

Organism: Gallus gallus
Source: Reactome R-GGA-9026762; GO: long-chain fatty acid biosynthetic process (GO:0042759)

Inferred computationally, by protein orthology, from the curated human pathway; names of forms and residue numbers follow that pathway's proteins.

Part of: Biosynthesis of DHA-derived sulfido conjugates

PMID: 27791009, 28802833

Steps:

Step 1. LTC4S trimer transfers GSH to 13(S),14(S)-epoxy-DHA to form MCTR1
Inputs: GSH + 13(S),14(S)-epoxy-DHA
Outputs: MCTR1
Location: cytosol
Catalyst: LTC4S trimer [endoplasmic reticulum membrane], glutathione transferase activity (EC 2.5.1.18)
Where:
  GSH = glutathionate(1-)
  13(S),14(S)-epoxy-DHA = (13S,14S)-epoxy-(4Z,7Z,9E,11E,16Z,19Z)-docosahexaenoate
  MCTR1 = (13R)-S-glutathionyl-(14S)-hydroxy-(4Z,7Z,9E,11E,16Z,19Z)-docosahexaenoate(2-)
  LTC4S trimer = complex of 3 LTC4S
PMID: 26881986, 25324525, 27791009

Participating genes (1): LTC4S